Type II diabetes mellitus - Crocuta crocuta (spotted hyena)
KEGG pathway ccru04930
Organism: Crocuta crocuta (spotted hyena) (Eukaryotes > Animals > Mammals > Carnivora)
Projected from a reference pathway through KEGG orthologs, so not all of it need apply to this organism.
Only part of this genome's gene assignments is listed here.
Class: Human Diseases > Endocrine and metabolic disease

Insulin resistance is strongly associated with type II diabetes. "Diabetogenic" factors including FFA, TNFalpha and cellular stress induce insulin resistance through inhibition of IRS1 functions. Serine/threonine phosphorylation, interaction with SOCS, regulation of the expression, modification of the cellular localization, and degradation represent the molecular mechanisms stimulated by them. Various kinases (ERK, JNK, IKKbeta, PKCzeta, PKCtheta and mTOR) are involved in this process. The development of type II diabetes requires impaired beta-cell function. Chronic hyperglycemia has been shown to induce multiple defects in beta-cells. Hyperglycemia has been proposed to lead to large amounts of reactive oxygen species (ROS) in beta-cells, with subsequent damage to cellular components including PDX-1. Loss of PDX-1, a critical regulator of insulin promoter activity, has also been proposed as an important mechanism leading to beta-cell dysfunction. Although there is little doubt as to the importance of genetic factors in type II diabetes, genetic analysis is difficult due to complex interaction among multiple susceptibility genes and between genetic and environmental factors. Genetic studies have therefore given very diverse results. Kir6.2 and IRS are two of the candidate genes. It is known that Kir6.2 and IRS play central roles in insulin secretion and insulin signal transmission, respectively.

Interactions and regulation (reference wiring, genes placed by orthology)
- ADIPOQ acts indirectly on SLC2A4.
- INS activates INSR.
- INSR activates IRS1 and IRS1/IRS4/144227215 [IRS3].
- INSR acts indirectly on MAPK1/MAPK3.
- IRS1/IRS4/144227215 [IRS3] activates PIK3CB group (PIK3CB, PIK3CD, PIK3CA, PIK3R3, PIK3R1, PIK3R2).
- PIK3CB group acts indirectly on SLC2A4 and MTOR.
- MTOR inhibits IRS1/IRS4/144227215 [IRS3] by phosphorylation.
- IRS1 activates PIK3CB group.
- MAPK1/MAPK3 acts indirectly on IRS1/IRS4/144227215 [IRS3].
- TNF acts indirectly on IKBKB, MAPK9/MAPK8/MAPK10 and MTOR.
- MAPK9/MAPK8/MAPK10 inhibits IRS1/IRS4/144227215 [IRS3] by phosphorylation.
- MAPK9/MAPK8/MAPK10 is linked to Fatty acid (relation type not given).
- IKBKB inhibits IRS1/IRS4/144227215 [IRS3] by phosphorylation.
- IKBKB is linked to Fatty acid (relation type not given).
- SOCS1 group (SOCS1, SOCS2, SOCS3, SOCS4) inhibits IRS1/IRS4/144227215 [IRS3] and INSR.
- PRKCE/PRKCD inhibits IRS1/IRS4/144227215 [IRS3] by phosphorylation.
- PRKCE/PRKCD is linked to D-Glucose (relation type not given).
- PDX1 induces expression of INS.
- ABCC8 is linked to ATP (relation type not given).
- ABCC8 acts indirectly on CACNA1A group (CACNA1A, CACNA1B, CACNA1C, CACNA1D, CACNA1E, CACNA1G).
- CACNA1A group is linked to INS via Calcium cation.
- KCNJ11 is linked to ATP and Potassium cation (relation type not given).
- KCNJ11 acts indirectly on CACNA1A group.
- MAF induces expression of INS.
- SLC2A2 is linked to D-Glucose (relation type not given).
- HK3 group (HK3, HK2, HK1, GCK, 144243456 [HK]) is linked to D-Glucose (relation type not given).
- HK3 group acts indirectly on PKM/PKLR.
- PKM/PKLR is linked to Pyruvate (relation type not given).

Genes
- HK3 (144225957): hexokinase [K00844; EC 2.7.1.1]
- HK2 (144233386): hexokinase [K00844; EC 2.7.1.1]
- 144243456: hexokinase [K00844; EC 2.7.1.1]
- HK1 (144243557): hexokinase [K00844; EC 2.7.1.1]
- PKM (144216729): pyruvate kinase [K00873; EC 2.7.1.40]
- PIK3CB (144225483): phosphatidylinositol-4,5-bisphosphate 3-kinase catalytic subunit alpha/beta/delta [K00922; EC 2.7.1.153]
- PIK3CD (144231399): phosphatidylinositol-4,5-bisphosphate 3-kinase catalytic subunit alpha/beta/delta [K00922; EC 2.7.1.153]
- PIK3CA (144236923): phosphatidylinositol-4,5-bisphosphate 3-kinase catalytic subunit alpha/beta/delta [K00922; EC 2.7.1.153]
- PIK3R3 (144221580): phosphoinositide-3-kinase regulatory subunit alpha/beta/delta [K02649]
- PIK3R1 (144239466): phosphoinositide-3-kinase regulatory subunit alpha/beta/delta [K02649]
- PIK3R2 (144242202): phosphoinositide-3-kinase regulatory subunit alpha/beta/delta [K02649]
- TNF (144228961): tumor necrosis factor superfamily, member 2 [K03156]
- CACNA1A (144233042): voltage-dependent calcium channel P/Q type alpha-1A [K04344]
- MAPK1 (144216498): mitogen-activated protein kinase 1/3 [K04371; EC 2.7.11.24]
- MAPK3 (144228564): mitogen-activated protein kinase 1/3 [K04371; EC 2.7.11.24]
- MAPK9 (144216810): mitogen-activated protein kinase 8/9/10 (c-Jun N-terminal kinase) [K04440; EC 2.7.11.24]
- MAPK8 (144217028): mitogen-activated protein kinase 8/9/10 (c-Jun N-terminal kinase) [K04440; EC 2.7.11.24]
- MAPK10 (144232328): mitogen-activated protein kinase 8/9/10 (c-Jun N-terminal kinase) [K04440; EC 2.7.11.24]
- INS (144223279): insulin [K04526]
- INSR (144216372): insulin receptor [K04527; EC 2.7.10.1]
- SOCS1 (144239222): suppressor of cytokine signaling 1 [K04694]
- SOCS2 (144238408): suppressor of cytokine signaling 2 [K04695]
- SOCS3 (144224167): suppressor of cytokine signaling 3 [K04696]
- SOCS4 (144234903): suppressor of cytokine signaling 4 [K04697]
- CACNA1B (144237815): voltage-dependent calcium channel N type alpha-1B [K04849]
- CACNA1C (144227550): voltage-dependent calcium channel L type alpha-1C [K04850]
- CACNA1D (144219454): voltage-dependent calcium channel L type alpha-1D [K04851]
- CACNA1E (144230878): voltage-dependent calcium channel R type alpha-1E [K04852]
- CACNA1G (144242129): voltage-dependent calcium channel T type alpha-1G [K04854]
- KCNJ11 (144229093): potassium inwardly-rectifying channel subfamily J member 11 [K05004]
- ABCC8 (144229149): ATP-binding cassette subfamily C (CFTR/MRP) member 8 [K05032]
- PRKCD (144219509): novel protein kinase C delta type [K06068; EC 2.7.11.13]
- SLC2A4 (144217122): MFS transporter, SP family, solute carrier family 2 (facilitated glucose transporter), member 4 [K07191]
- MTOR (144231382): serine/threonine-protein kinase mTOR [K07203; EC 2.7.11.1]
- IKBKB (144239110): inhibitor of nuclear factor kappa-B kinase subunit beta [K07209; EC 2.7.11.10]
- ADIPOQ (144223733): adiponectin [K07296]
- SLC2A2 (144231218): MFS transporter, SP family, solute carrier family 2 (facilitated glucose transporter), member 2 [K07593]
- PDX1 (144216124): insulin promoter factor 1 [K07594]
- MAF (144223347): transcription factor MAFA [K07595]
- PKLR (144231635): pyruvate kinase isozymes R/L [K12406; EC 2.7.1.40]
- GCK (144232984): glucokinase [K12407; EC 2.7.1.2]
- IRS1 (144218611): insulin receptor substrate 1 [K16172]
- 144227215: insulin receptor substrate 3 [K17445]
- IRS4 (144239537): insulin receptor substrate 4 [K17446]
- PRKCE (144219326): novel protein kinase C epsilon type [K18050; EC 2.7.11.13]
